Organism: Beta vulgaris
Source: MapMan bin assignment (PLAZA 5.0)

Genes assigned to this bin (1):
- EL10Ac9g21023

MapMan bin: Lipid metabolism > lipid degradation > fatty acid degradation > glyoxylate cycle > citrate synthase
Identifier: 5.7.3.6.1
Parent bin: Lipid metabolism > lipid degradation > fatty acid degradation > glyoxylate cycle
